A KEGG organism pathway
Organism: Moniliophthora perniciosa (Eukaryotes > Fungi > Basidiomycetes > Agaricomycetes)
Derived from the reference map by orthology, which does not show that the pathway is active here.

Reaction sequence 1 (genes listed for only part of it)
(1) trans,trans-Farnesyl diphosphate => Presqualene diphosphate. 2 trans,trans-Farnesyl diphosphate <=> Diphosphate + Presqualene diphosphate (R00702, EC 2.5.1.21). Catalysed by farnesyl-diphosphate farnesyltransferase: MPER_08376, MPER_11859.
(2) Presqualene diphosphate => Squalene. Presqualene diphosphate + NADPH + H+ <=> Diphosphate + Squalene + NADP+ (R02872, EC 2.5.1.21). Catalysed by farnesyl-diphosphate farnesyltransferase: MPER_08376, MPER_11859.
(3) Squalene => (S)-2,3-Epoxysqualene. Reaction R02874. No gene is listed for this step.
(4) (S)-2,3-Epoxysqualene <=> Lanosterol (R03199, EC 5.4.99.7). Catalysed by lanosterol synthase: MPER_02146, MPER_03149.
(5) Lanosterol => 4,4-Dimethyl-5alpha-cholesta-8,14,24-trien-3beta-ol. Lanosterol + 3 [Reduced NADPH---hemoprotein reductase] + 3 Oxygen <=> 4,4-Dimethyl-5alpha-cholesta-8,14,24-trien-3beta-ol + Formate + 3 [Oxidized NADPH---hemoprotein reductase] + 4 H2O (R05640, EC 1.14.14.154). Catalysed by sterol 14alpha-demethylase: MPER_03805.
(6) 4,4-Dimethyl-5alpha-cholesta-8,14,24-trien-3beta-ol => 14-Demethyllanosterol. 14-Demethyllanosterol + NADP+ <=> 4,4-Dimethyl-5alpha-cholesta-8,14,24-trien-3beta-ol + NADPH + H+ (R05639, EC 1.3.1.70). Catalysed by Delta14-sterol reductase: MPER_02838, MPER_08494.
(7) 14-Demethyllanosterol => 4alpha-Methylzymosterol-4-carboxylate. Reaction R07509. No gene is listed for this step.
(8) 4alpha-Methylzymosterol-4-carboxylate => 3-Keto-4-methylzymosterol. 4alpha-Methylzymosterol-4-carboxylate + NADP+ <=> 3-Keto-4-methylzymosterol + NADPH + H+ + CO2 (R07494, EC 1.1.1.170). Catalysed by sterol-4alpha-carboxylate 3-dehydrogenase (decarboxylating): MPER_10147.
(9) 3-Keto-4-methylzymosterol => 4alpha-Methylzymosterol. Reaction R07495. No gene is listed for this step.
(10) 4alpha-Methylzymosterol => 4alpha-Carboxy-5alpha-cholesta-8,24-dien-3beta-ol. Reaction R12403. No gene is listed for this step.
(11) 4alpha-Carboxy-5alpha-cholesta-8,24-dien-3beta-ol => Zymosterone. 4alpha-Carboxy-5alpha-cholesta-8,24-dien-3beta-ol + NADP+ <=> Zymosterone + NADPH + H+ + CO2 (R12404, EC 1.1.1.170). Catalysed by sterol-4alpha-carboxylate 3-dehydrogenase (decarboxylating): MPER_10147.
(12) Zymosterone => Zymosterol. Reaction R12405. No gene is listed for this step.
(13) Zymosterol => Fecosterol. Reaction R04427. No gene is listed for this step.
(14) Fecosterol <=> Episterol (R07497). Catalysed by C-8 sterol isomerase: MPER_04697.
(15) Episterol => 5-Dehydroepisterol. Reaction R07491. No gene is listed for this step.
(16) 5-Dehydroepisterol => Ergosta-5,7,22,24(28)-tetraen-3beta-ol. Reaction R07506. No gene is listed for this step.
(17) Ergosta-5,7,22,24(28)-tetraen-3beta-ol => Ergosterol. Ergosterol + NADP+ <=> Ergosta-5,7,22,24(28)-tetraen-3beta-ol + NADPH + H+ (R05641, EC 1.3.1.71). Catalysed by Delta24(24(1))-sterol reductase: MPER_11639.
(18) Ergosterol => Vitamin D2. Ergosterol + hn <=> Vitamin D2 (R03677). Non-enzymatic.

Further reactions
Obtusifoliol => 4alpha-Methyl-5alpha-ergosta-8,14,24(28)-trien-3beta-ol. Obtusifoliol + 3 [Reduced NADPH---hemoprotein reductase] + 3 Oxygen <=> 4alpha-Methyl-5alpha-ergosta-8,14,24(28)-trien-3beta-ol + Formate + 3 [Oxidized NADPH---hemoprotein reductase] + 4 H2O (R05731, EC 1.14.14.154). Catalysed by sterol 14alpha-demethylase: MPER_03805.
4alpha-Methyl-5alpha-ergosta-8,14,24(28)-trien-3beta-ol => 4alpha-Methylfecosterol. 4alpha-Methyl-5alpha-ergosta-8,14,24(28)-trien-3beta-ol + NADPH + H+ <=> 4alpha-Methylfecosterol + NADP+ (R07483, EC 1.3.1.70). Catalysed by Delta14-sterol reductase: MPER_02838, MPER_08494.
Lanosterol => 4,4-Dimethyl-5alpha-cholesta-8,14,24-trien-3beta-ol. Lanosterol + 6 Reduced ferredoxin + 6 H+ + 3 Oxygen <=> 4,4-Dimethyl-5alpha-cholesta-8,14,24-trien-3beta-ol + Formate + 6 Oxidized ferredoxin + 4 H2O (R12323, EC 1.14.15.36). Catalysed by sterol 14alpha-demethylase: MPER_03805.

Compounds on the reference map, across all species
Cholesterol; trans,trans-Farnesyl diphosphate; Squalene; (S)-2,3-Epoxysqualene; 7-Dehydrocholesterol; Lathosterol; Calcidiol; Calcitriol; Ergosterol; Lanosterol; beta-Sitosterol; Campesterol; Desmosterol; Cycloartenol; Obtusifoliol; Cycloeucalenol; Cholesterol ester; Presqualene diphosphate; 5alpha-Cholest-8-en-3beta-ol; Fecosterol; 4alpha-Methylzymosterol; 7-Dehydrodesmosterol; 14-Demethyllanosterol; 24,25-Dihydrolanosterol; Zymosterol; 5alpha-Cholesta-7,24-dien-3beta-ol; Ergosta-5,7,22,24(28)-tetraen-3beta-ol; Vitamin D2; Stigmasterol; Vitamin D3; Secalciferol; Brassicasterol; Isofucosterol; 24-Methylidenecycloartanol; 4,4-Dimethyl-5alpha-cholesta-8,14,24-trien-3beta-ol; 4alpha-Methyl-5alpha-ergosta-8,14,24(28)-trien-3beta-ol; 24-Methylenelophenol; 24-Ethylidenelophenol; 4alpha-Methylfecosterol; Episterol; 5-Dehydroepisterol; 24-Methylenecholesterol; Delta7-Avenasterol; 5-Dehydroavenasterol; 4alpha-Methylzymosterol-4-carboxylate; 3-Keto-4-methylzymosterol; 4,4-Dimethyl-5alpha-cholesta-8-en-3beta-ol; Calcitetrol; 24-epi-Campesterol; 4alpha-Carboxy-5alpha-cholesta-8,24-dien-3beta-ol; 3beta-Hydroxy-4beta,14alpha-dimethyl-9beta,19-cyclo-5alpha-ergost-24(24(1))-en-4alpha-carboxylate; 3beta-Hydroxyergosta-7,24(24(1))-dien-4alpha-carboxylate; 4alpha-Carboxy-stigmasta-7,24(24(1))-dien-3beta-ol; Cycloeucalenone; Episterone; Avenastenone; Zymosterone

The pathway described above: Steroid biosynthesis - Moniliophthora perniciosa
KEGG pathway mpr00100
Class: Metabolism > Lipid metabolism

Related pathways
Terpenoid backbone biosynthesis
